TP53 Regulates Transcription of Cell Death Genes

Organism: Saccharomyces cerevisiae
Source: Reactome R-SCE-5633008; GO: regulation of apoptotic process (GO:0042981)

Inferred computationally, by protein orthology, from the curated human pathway; names of forms and residue numbers follow that pathway's proteins.

Evidence (PubMed): 11463392, 14614825, 15126337, 17442733, 9326928, 19549844, 10807576, 16249378, 23703390, 11511362, 26122615, 16135520, 12851404, 11054413, 23059823, 18719709, 15797384, 10777207, 19040420, 17284521, 15735003, 11278253, 15377670, 14688482, 14729977, 11919562, 10973264, 15580302, 16140933, 11684014, 18676979, 10733530, 17349958, 7566179, 22766503, 16230375, 11559530, 20353938, 15273740, 23365256, 7834749, 12089322, 12606722, 15607964, 15577913, 15289308, 19615968, 11382926, 12402042, 24739573, 14623878, 18431400

Part of: Transcriptional Regulation by TP53
Child pathways:
- TP53 regulates transcription of several additional cell death genes whose specific roles in p53-dependent apoptosis remain uncertain
- TP53 Regulates Transcription of Genes Involved in Cytochrome C Release

Members (sub-pathways included) (7): BET2, BET4, MDM35, MRS6, UPS1, UPS2, UPS3